Organism: Prevotella aff. ruminicola Tc2-24. Proteins placed by automatic annotation (unreviewed entries).

Member: coproporphyrinogen III oxidase (coproporphyrin-forming) (EC 1.3.3.15). Genes: SAMN04487850_1358 (A0A1I0NV64)
  coproporphyrinogen III + 3 O2 = coproporphyrin III + 3 H2O2 [RHEA:43436]

Pathway: protoheme biosynthesis (porphyrin-containing compound metabolism) in Prevotella aff. ruminicola Tc2-24.
